Carbohydrate metabolism > sucrose metabolism > biosynthesis
Setaria viridis, MapMan bin assignment (PLAZA 5.0)

Identifier: 3.1.2
Parent bin: Carbohydrate metabolism > sucrose metabolism
Child terms with annotated genes: Carbohydrate metabolism > sucrose metabolism > biosynthesis > cytosolic triose-phosphate isomerase (2); Carbohydrate metabolism > sucrose metabolism > biosynthesis > cytosolic fructose-bisphosphate aldolase (3); Carbohydrate metabolism > sucrose metabolism > biosynthesis > cytosolic fructose-1,6-bisphosphatase (2); Carbohydrate metabolism > sucrose metabolism > biosynthesis > cytosolic phosphoglucose isomerase (1); Carbohydrate metabolism > sucrose metabolism > biosynthesis > cytosolic phosphoglucomutase (1); Carbohydrate metabolism > sucrose metabolism > biosynthesis > cytosolic UDP-glucose pyrophosphorylase (2); Carbohydrate metabolism > sucrose metabolism > biosynthesis > sucrose-phosphate synthase (5); Carbohydrate metabolism > sucrose metabolism > biosynthesis > sucrose-phosphate phosphatase (3)

Carbohydrate metabolism > sucrose metabolism > biosynthesis > cytosolic triose-phosphate isomerase (2):
- LOC117856538 (triosephosphate isomerase, cytosolic)
- LOC117857273 (triosephosphate isomerase, cytosolic)

Carbohydrate metabolism > sucrose metabolism > biosynthesis > cytosolic fructose-bisphosphate aldolase (3):
LOC117852177 LOC117857168 LOC117857465

Carbohydrate metabolism > sucrose metabolism > biosynthesis > cytosolic fructose-1,6-bisphosphatase (2):
- LOC117848483 (fructose-1,6-bisphosphatase, cytosolic)
- LOC117858559 (fructose-1,6-bisphosphatase, cytosolic)

Carbohydrate metabolism > sucrose metabolism > biosynthesis > cytosolic phosphoglucose isomerase (1):
- LOC117836241 (glucose-6-phosphate isomerase, cytosolic)

Carbohydrate metabolism > sucrose metabolism > biosynthesis > cytosolic phosphoglucomutase (1):
- LOC117838068 (phosphoglucomutase, cytoplasmic 2)

Carbohydrate metabolism > sucrose metabolism > biosynthesis > cytosolic UDP-glucose pyrophosphorylase (2):
- LOC117846521 (UTP--glucose-1-phosphate uridylyltransferase)
- LOC117845454 (UTP--glucose-1-phosphate uridylyltransferase)

Carbohydrate metabolism > sucrose metabolism > biosynthesis > sucrose-phosphate synthase (5):
LOC117834187, LOC117837615, LOC117852965, LOC117857684, LOC117860446

Carbohydrate metabolism > sucrose metabolism > biosynthesis > sucrose-phosphate phosphatase (3):
- LOC117845004 (sucrose-phosphatase 1)
- LOC117848794 (probable sucrose-phosphatase 3)
- LOC117857342 (sucrose-phosphatase 1)
